Organism: Aethionema arabicum
Source: PlantRegMap
Method: promoter scan with the factor's binding motif, no further support

Genes with the motif in their promoter (2105):
AA53G00258, AA8G00107, AA45G00001, AA10G00429, AA31G00330, AA60G00208, AA4G00006, AA96G00075, AA10G00103, AA40G00251, AA97G00020, AA6G00123, AA61G00681, AA8G00357, AA10G00466, AA10G00416, AA3G00204, AA134G00001, AA87G00136, AA53G00422, AA3G00098, AA34G00019, AA54G00311, AA49G00039, AA53G00328,
AA10G00078, AA61G00293, AA53G01149, AA37G00053, AA18G00048, AA60G00273, AA20G00014, AA56G00070, AA89G00037, AA16G00051, AA15G00062, AA8G00081, AA11G00071, AA44G00468, AA22G00074, AA19G00195, AA44G00664, AA61G00263, AA32G00231, AA26G00177, AA44G00435, AA53G00853, AA32G00079, AA571G00002, AA61G00323,
AA207G00009, AA57G00187, AA54G00087, AA39G00227, AA32G01089, AA30G00210, AA44G00049, AA26G00143, AA10G00171, AA53G00764, AA32G00576, AA24G00055, AA123G00163, AA40G00658, AA53G01193, AA491G00008, AA44G00433, AA53G00226, AA32G00714, AA12G00010, AA26G00697, AA125G00007, AA31G00476, AA41G00060, AA1381G00001,
AA53G00823, AA6G00344, AA37G00166, AA53G00026, AA30G00160, AA37G00169, AA8G00085, AA15G00089, AA21G00355, AA21G00123, AA10G00044, AA53G00274, AA26G00338, AA39G00498, AA17G00003, AA8G00342, AA5G00286, AA37G00182, AA44G00428, AA215G00007, AA31G00450, AA19G00096, AA32G00237, AA81G00040, AA63G00016,
AA31G00108, AA30G00111, AA46G00157, AA167G00001, AA102G00048, AA245G00007, AA39G00621, AA54G00430, AA53G00778, AA26G00484, AA41G00002, AA58G00004, AA21G00222, AA39G00239, AA65G00103, AA19G00026, AA26G00211, AA39G00373, AA8G00003, AA186G00003, AA18G00071, AA21G00299, AA9G00126, AA10G00336, AA38G00069,
AA121G00003, AA23G00046, AA53G00455, AA26G00010, AA19G00488, AA53G00628, AA65G00142, AA168G00024, AA19G00477, AA301G00001, AA96G00072, AA35G00063, AA218G00009, AA31G00046, AA40G00061, AA32G00919, AA30G00319, AA1165G00001, AA31G00670, AA19G00352, AA60G00278, AA143G00007, AA53G01251, AA108G00002, AA345G00001,
AA26G00313, AA2G00072, AA87G00347, AA32G00447, AA32G00737, AA44G00164, AA40G00404, AA9G00129, AA21G00225, AA549G00001, AA57G00299, AA32G00235, AA16G00078, AA53G00334, AA5G00233, AA33G00044, AA53G01355, AA169G00002, AA44G00099, AA44G00158, AA858G00005, AA4G00205, AA93G00157, AA17G00057, AA39G00286,
AA26G00420, AA29G00164, AA32G00939, AA228G00016, AA61G00679, AA3G00030, AA1359G00002, AA123G00124, AA40G00059, AA74G00003, AA11G00048, AA53G00551, AA4G00310, AA119G00015, AA40G00158, AA56G00043, AA39G00351, AA290G00007, AA33G00157, AA5G00033, AA47G00016, AA53G00648, AA1G00052, AA251G00007, AA32G00731,
AA31G00190, AA29G00165, AA159G00005, AA101G00008, AA53G00445, AA39G00344, AA20G00027, AA10G00271, AA26G00165, AA10G00027, AA24G00024, AA21G00406, AA31G00879, AA51G00028, AA53G00605, AA53G01401, AA93G00159, AA31G00447, AA14G00084, AA57G00265, AA26G00746, AA18G00020, AA247G00005, AA53G01072, AA44G00052,
AA87G00222, AA374G00002, AA61G00362, AA57G00481, AA484G00001, AA4G00168, AA6G00040, AA3G00164, AA1G00147, AA26G00443, AA96G00020, AA44G00459, AA5G00315, AA76G00027, AA39G00196, AA26G00160, AA60G00063, AA18G00169, AA9G00138, AA53G01195, AA245G00012, AA1247G00001, AA2G00029, AA4G00285, AA32G01171,
AA20G00018, AA54G00113, AA10G00413, AA53G01078, AA5G00318, AA65G00268, AA4G00320, AA131G00014, AA9G00048, AA6G00042, AA10G00154, AA10G00412, AA44G00094, AA44G00277, AA53G01307, AA2G00020, AA204G00005, AA2G00167, AA57G00183, AA43G00008, AA32G00220, AA31G00241, AA19G00056, AA44G00437, AA31G00426,
AA53G00056, AA65G00099, AA34G00015, AA122G00005, AA2G00031, AA30G00357, AA371G00006, AA32G01175, AA128G00003, AA32G00635, AA21G00104, AA53G01315, AA29G00275, AA67G00026, AA54G00318, AA57G00421, AA30G00377, AA2G00138, AA53G01382, AA44G00697, AA60G00180, AA15G00193, AA538G00002, AA19G00240, AA52G00038,
AA58G00035, AA96G00141, AA12G00216, AA7G00119, AA53G00236, AA39G00293, AA4G00026, AA119G00014, AA53G01040, AA62G00081, AA26G00537, AA3G00123, AA56G00080, AA81G00060, AA127G00015, AA25G00034, AA26G00286, AA39G00663, AA32G00848, AA131G00039, AA74G00001, AA20G00076, AA65G00123, AA61G00189, AA2G00181,
AA44G00599, AA31G00796, AA178G00002, AA2G00098, AA65G00346, AA33G00321, AA4G00071, AA19G00162, AA20G00093, AA61G00212, AA16G00033, AA283G00008, AA49G00028, AA54G00345, AA61G00313, AA31G00250, AA32G00712, AA273G00001, AA112G00006, AA40G00375, AA44G00295, AA40G00648, AA32G01065, AA6G00319, AA39G00203,
AA39G00001, AA22G00049, AA655G00002, AA32G01221, AA10G00449, AA53G00994, AA53G01055, AA12G00110, AA46G00202, AA32G00594, AA31G00073, AA68G00046, AA18G00161, AA75G00007, AA29G00062, AA53G00263, AA12G00017, AA102G00084, AA37G00165, AA32G00908, AA61G00155, AA37G00040, AA9G00127, AA57G00363, AA46G00053,
AA4G00220, AA71G00024, AA118G00046, AA18G00095, AA39G00558, AA244G00008, AA5G00039, AA19G00294, AA81G00017, AA96G00120, AA25G00143, AA44G00009, AA2G00150, AA26G00570, AA26G00088, AA42G00024, AA26G00282, AA53G01422, AA89G00001, AA65G00111, AA31G00023, AA2G00062, AA61G00431, AA142G00001, AA44G00591,
AA53G00873, AA39G00560, AA61G00448, AA79G00041, AA84G00011, AA10G00016, AA53G00448, AA32G00957, AA61G00572, AA10G00361, AA26G00714, AA21G00480, AA39G00543, AA21G00332, AA10G00417, AA21G00102, AA26G00442, AA44G00098, AA53G00227, AA18G00054, AA52G00066, AA57G00316, AA12G00089, AA102G00165, AA8G00181,
AA20G00038, AA11G00042, AA60G00146, AA29G00270, AA26G00465, AA39G00006, AA31G00747, AA39G00135, AA804G00001, AA114G00014, AA59G00002, AA31G00829, AA53G00595, AA43G00101, AA19G00271, AA4G00142, AA8G00218, AA38G00085, AA22G00070, AA60G00162, AA31G00577, AA32G00876, AA75G00038, AA65G00173, AA38G00089,
AA32G00857, AA217G00001, AA31G00404, AA19G00224, AA44G00582, AA2G00056, AA53G00992, AA6G00330, AA9G00026, AA40G00500, AA21G00445, AA3165G00003, AA14G00035, AA7G00146, AA9G00037, AA65G00215, AA39G00813, AA26G00774, AA32G00962, AA40G00196, AA33G00141, AA12G00175, AA90G00022, AA44G00015, AA39G00247,
AA52G00030, AA44G00096, AA24G00072, AA53G00165, AA57G00464, AA57G00456, AA102G00197, AA33G00073, AA93G00051, AA15G00295, AA26G00536, AA6G00291, AA137G00001, AA26G00624, AA40G00672, AA65G00169, AA14G00065, AA188G00004, AA2G00190, AA57G00219, AA93G00217, AA43G00012, AA33G00098, AA26G00526, AA102G00313,
AA5G00001, AA53G01236, AA61G00318, AA32G00431, AA57G00204, AA78G00033, AA31G00474, AA32G00941, AA31G00414, AA9G00085, AA104G00012, AA53G00743, AA5G00319, AA54G00233, AA9G00055, AA488G00001, AA50G00010, AA290G00006, AA26G00020, AA15G00259, AA65G00026, AA21G00060, AA65G00203, AA61G00653, AA60G00104,
AA44G00571, AA19G00169, AA32G00091, AA29G00312, AA44G00036, AA39G00549, AA93G00108, AA168G00020, AA53G00798, AA57G00177, AA33G00243, AA40G00331, AA61G00425, AA118G00073, AA79G00039, AA57G00457, AA102G00259, AA50G00037, AA10G00441, AA3G00175, AA27G00037, AA1173G00003, AA87G00370, AA32G00479, AA122G00003,
AA3G00017, AA74G00012, AA21G00286, AA81G00030, AA19G00422, AA37G00134, AA87G00054, AA39G00391, AA26G00798, AA1938G00001, AA33G00075, AA12G00068, AA21G00462, AA53G01262, AA44G00374, AA18G00012, AA40G00347, AA39G00607, AA31G00064, AA8G00249, AA264G00001, AA195G00001, AA40G00412, AA40G00265, AA20G00035,
AA68G00015, AA4G00265, AA32G00590, AA46G00024, AA10G00172, AA21G00476, AA32G00121, AA69G00005, AA53G01213, AA65G00094, AA118G00057, AA97G00021, AA53G00382, AA87G00282, AA79G00007, AA102G00320, AA33G00106, AA19G00469, AA31G00025, AA33G00045, AA32G00373, AA53G00808, AA46G00075, AA26G00129, AA20G00077,
AA44G00615, AA33G00233, AA462G00002, AA44G00427, AA79G00002, AA139G00008, AA8G00028, AA53G01231, AA4G00236, AA113G00011, AA53G01180, AA102G00281, AA123G00010, AA53G00500, AA371G00008, AA1G00095, AA57G00500, AA77G00034, AA3G00156, AA275G00002, AA75G00048, AA60G00238, AA10G00025, AA53G00338, AA31G00673,
AA26G00113, AA123G00068, AA29G00028, AA273G00002, AA25G00067, AA57G00490, AA44G00676, AA6G00313, AA26G00576, AA54G00192, AA5G00035, AA20G00114, AA5G00230, AA15G00100, AA53G00740, AA61G00122, AA32G00678, AA44G00484, AA79G00008, AA26G00580, AA19G00116, AA32G01228, AA53G00843, AA61G00426, AA120G00005,
AA61G00262, AA7G00101, AA20G00069, AA54G00141, AA32G00935, AA38G00011, AA87G00142, AA11G00063, AA26G00612, AA43G00124, AA46G00072, AA40G00581, AA11G00108, AA32G00658, AA334G00001, AA2G00011, AA21G00133, AA75G00029, AA21G00027, AA53G01325, AA57G00504, AA29G00151, AA106G00003, AA30G00159, AA53G00494,
AA40G00463, AA30G00289, AA61G00271, AA21G00298, AA38G00034, AA172G00007, AA19G00429, AA54G00389, AA53G01192, AA3G00205, AA39G00176, AA22G00076, AA5G00071, AA96G00031, AA7G00093, AA53G00337, AA39G00723, AA124G00022, AA43G00118, AA53G01191, AA53G01404, AA32G01055, AA65G00063, AA2G00058, AA44G00321,
AA54G00045, AA44G00670, AA87G00064, AA8G00022, AA59G00014, AA32G00947, AA87G00023, AA4G00229, AA53G01196, AA32G00956, AA40G00166, AA26G00073, AA39G00747, AA40G00413, AA453G00001, AA39G00417, AA21G00091, AA17G00029, AA31G00408, AA39G00329, AA5G00262, AA198G00007, AA18G00234, AA31G00282, AA4G00189,
AA4G00269, AA44G00373, AA30G00218, AA16G00024, AA6G00277, AA5G00212, AA53G00723, AA3G00093, AA53G00552, AA16G00023, AA26G00024, AA32G00506, AA44G00146, AA53G01259, AA29G00007, AA30G00098, AA87G00340, AA33G00319, AA9G00128, AA19G00080, AA102G00243, AA93G00218, AA27G00065, AA30G00196, AA96G00142,
AA26G00316, AA32G01174, AA40G00171, AA26G00198, AA160G00007, AA38G00030, AA103G00017, AA53G00232, AA11G00028, AA24G00034, AA13G00008, AA102G00057, AA35G00040, AA61G00112, AA8G00043, AA32G00098, AA44G00093, AA123G00023, AA3G00233, AA4G00023, AA31G00398, AA60G00071, AA35G00045, AA60G00255, AA37G00041,
AA16G00092, AA8G00247, AA21G00166, AA31G00283, AA32G00930, AA44G00440, AA10G00213, AA26G00819, AA87G00095, AA31G00464, AA77G00018, AA53G01329, AA27G00214, AA31G00349, AA32G00323, AA16G00001, AA309G00002, AA185G00006, AA31G00297, AA79G00003, AA27G00194, AA32G00105, AA76G00022, AA53G01271, AA44G00023,
AA12G00039, AA41G00053, AA40G00480, AA60G00204, AA43G00037, AA19G00185, AA31G00874, AA57G00162, AA33G00283, AA2G00195, AA31G00567, AA32G01051, AA39G00098, AA44G00095, AA8G00125, AA39G00119, AA47G00017, AA16G00054, AA4G00256, AA25G00006, AA6G00237, AA44G00572, AA32G00554, AA31G00126, AA6G00089,
AA78G00005, AA60G00091, AA39G00066, AA53G00889, AA19G00095, AA78G00031, AA36G00004, AA40G00290, AA39G00316, AA89G00019, AA39G00557, AA20G00116, AA40G00062, AA9G00019, AA40G00201, AA11G00016, AA61G00130, AA163G00011, AA44G00458, AA10G00181, AA161G00012, AA87G00102, AA37G00157, AA40G00204, AA21G00111,
AA26G00156, AA89G00009, AA32G00378, AA54G00161, AA31G00197, AA32G00494, AA102G00321, AA53G00160, AA137G00005, AA60G00280, AA6G00234, AA102G00221, AA26G00394, AA10G00448, AA44G00292, AA40G00154, AA53G01431, AA26G00715, AA47G00029, AA69G00015, AA93G00188, AA8G00234, AA46G00119, AA403G00001, AA44G00556,
AA32G00398, AA31G00512, AA29G00171, AA160G00005, AA61G00450, AA81G00055, AA39G00482, AA21G00297, AA22G00004, AA99G00005, AA14G00075, AA31G00254, AA53G00161, AA21G00145, AA12G00093, AA10G00469, AA31G00393, AA4G00328, AA61G00317, AA26G00541, AA390G00001, AA9G00078, AA19G00168, AA11G00103, AA32G00208,
AA79G00031, AA12G00159, AA19G00447, AA17G00008, AA117G00010, AA31G00172, AA250G00004, AA18G00094, AA14G00060, AA32G00438, AA245G00010, AA32G00102, AA31G00273, AA65G00149, AA114G00008, AA54G00106, AA1G00154, AA2G00133, AA57G00139, AA31G00440, AA27G00191, AA61G00348, AA92G00001, AA32G01195, AA40G00060,
AA26G00206, AA39G00585, AA123G00077, AA29G00172, AA228G00015, AA21G00560, AA87G00221, AA320G00005, AA31G00653, AA118G00065, AA57G00130, AA17G00026, AA44G00537, AA9G00155, AA44G00045, AA53G01256, AA11G00089, AA26G00199, AA29G00015, AA15G00187, AA32G00713, AA53G00854, AA57G00080, AA6G00194, AA53G00890,
AA427G00004, AA53G01137, AA99G00015, AA26G00396, AA108G00008, AA198G00008, AA287G00004, AA96G00006, AA105G00032, AA7G00125, AA15G00272, AA53G00681, AA47G00026, AA26G00540, AA167G00006, AA10G00043, AA32G00351, AA21G00338, AA102G00253, AA34G00012, AA18G00118, AA40G00649, AA102G00322, AA106G00016, AA40G00336,
AA53G00686, AA65G00096, AA37G00136, AA25G00134, AA50G00044, AA43G00112, AA31G00217, AA5G00142, AA44G00092, AA61G00491, AA5G00232, AA198G00009, AA44G00672, AA54G00178, AA4G00024, AA228G00018, AA90G00067, AA11G00004, AA8G00295, AA8G00355, AA31G00693, AA40G00216, AA9G00003, AA18G00019, AA13G00092,
AA1611G00001, AA6G00224, AA15G00255, AA102G00094, AA57G00409, AA27G00215, AA40G00316, AA52G00024, AA81G00062, AA44G00413, AA19G00097, AA39G00219, AA53G00001, AA4G00188, AA30G00228, AA31G00783, AA158G00001, AA207G00002, AA39G00636, AA289G00001, AA1G00035, AA168G00037, AA30G00278, AA32G00448, AA8G00160,
AA29G00050, AA5G00144, AA14G00089, AA4G00088, AA21G00460, AA8G00096, AA145G00005, AA39G00591, AA18G00119, AA969G00001, AA141G00003, AA44G00513, AA44G00351, AA626G00002, AA53G01001, AA102G00021, AA27G00047, AA57G00057, AA17G00025, AA44G00233, AA44G00540, AA21G00362, AA1G00115, AA78G00026, AA4G00046,
AA29G00259, AA4G00303, AA11G00069, AA224G00005, AA102G00310, AA59G00025, AA64G00014, AA67G00010, AA53G00550, AA6G00184, AA44G00280, AA69G00036, AA1G00021, AA31G00196, AA263G00005, AA60G00006, AA4G00237, AA580G00001, AA6G00163, AA2G00137, AA61G00473, AA44G00067, AA18G00231, AA797G00002, AA68G00039,
AA53G01158, AA19G00166, AA606G00001, AA55G00045, AA37G00087, AA57G00135, AA10G00393, AA123G00014, AA32G00436, AA34G00008, AA33G00301, AA57G00360, AA239G00001, AA102G00006, AA32G00234, AA23G00071, AA17G00111, AA1G00183, AA60G00193, AA70G00023, AA32G00311, AA32G00413, AA41G00055, AA383G00001, AA21G00450,
AA18G00173, AA4G00257, AA32G01109, AA10G00295, AA5G00111, AA42G00019, AA32G00377, AA56G00047, AA11G00083, AA87G00310, AA33G00261, AA231G00012, AA65G00062, AA78G00029, AA44G00022, AA98G00020, AA8G00305, AA4G00017, AA254G00006, AA87G00073, AA27G00195, AA21G00374, AA31G00873, AA21G00158, AA15G00034,
AA93G00027, AA76G00008, AA104G00004, AA26G00640, AA23G00036, AA27G00207, AA53G01082, AA32G00746, AA32G00557, AA42G00001, AA30G00088, AA114G00015, AA32G00526, AA54G00418, AA30G00082, AA44G00301, AA32G00224, AA17G00069, AA224G00004, AA50G00021, AA26G00061, AA742G00002, AA31G00767, AA3G00082, AA261G00001,
AA33G00244, AA32G00287, AA53G00003, AA8G00036, AA234G00002, AA8G00288, AA103G00018, AA44G00500, AA321G00001, AA117G00007, AA10G00097, AA53G00901, AA26G00395, AA53G01021, AA46G00070, AA751G00002, AA38G00027, AA53G00622, AA20G00115, AA32G00896, AA81G00059, AA53G00497, AA93G00152, AA5G00155, AA79G00026,
AA61G00680, AA102G00219, AA40G00029, AA83G00017, AA30G00358, AA40G00223, AA10G00344, AA1172G00001, AA134G00008, AA16G00114, AA8G00331, AA54G00129, AA39G00108, AA102G00183, AA26G00711, AA19G00438, AA60G00287, AA19G00231, AA33G00203, AA44G00698, AA61G00320, AA31G00680, AA37G00026, AA10G00220, AA53G00632,
AA53G01111, AA228G00023, AA53G00915, AA43G00015, AA39G00303, AA3G00131, AA60G00005, AA15G00315, AA135G00009, AA4G00295, AA6G00144, AA39G00389, AA32G00002, AA2G00168, AA53G00832, AA31G00115, AA32G00188, AA32G00394, AA85G00014, AA9G00028, AA43G00084, AA26G00643, AA74G00028, AA3G00106, AA30G00296,
AA127G00016, AA57G00357, AA61G00605, AA56G00014, AA6G00091, AA49G00032, AA60G00239, AA5G00317, AA2G00222, AA8G00287, AA39G00122, AA119G00009, AA53G00531, AA35G00047, AA30G00244, AA49G00055, AA40G00337, AA16G00019, AA53G01080, AA32G00659, AA53G00659, AA31G00140, AA53G01113, AA184G00007, AA1G00121,
AA123G00026, AA44G00563, AA14G00080, AA133G00007, AA21G00073, AA31G00149, AA53G01009, AA93G00013, AA95G00006, AA9G00166, AA22G00028, AA10G00338, AA168G00022, AA131G00061, AA26G00758, AA5G00316, AA53G00233, AA21G00034, AA32G00036, AA75G00024, AA37G00178, AA31G00503, AA96G00073, AA37G00095, AA65G00359,
AA16G00077, AA231G00013, AA9G00075, AA6G00185, AA21G00285, AA6G00348, AA3G00160, AA1649G00003, AA53G00024, AA86G00010, AA5G00009, AA21G00293, AA57G00489, AA47G00021, AA123G00133, AA10G00483, AA31G00031, AA77G00014, AA35G00054, AA61G00057, AA44G00728, AA33G00292, AA35G00026, AA123G00073, AA60G00076,
AA35G00003, AA2G00028, AA26G00447, AA39G00365, AA1G00139, AA26G00792, AA77G00009, AA28G00034, AA19G00190, AA57G00034, AA21G00035, AA30G00036, AA102G00216, AA31G00553, AA230G00004, AA56G00033, AA40G00371, AA46G00156, AA31G00528, AA39G00262, AA40G00366, AA53G00401, AA123G00165, AA14G00092, AA17G00002,
AA31G00470, AA9G00119, AA15G00271, AA21G00046, AA31G00685, AA60G00040, AA30G00320, AA32G00321, AA18G00076, AA81G00031, AA26G00781, AA131G00032, AA18G00032, AA40G00067, AA4G00270, AA33G00041, AA31G00430, AA123G00105, AA1G00150, AA53G00771, AA31G00150, AA886G00002, AA54G00421, AA32G00006, AA19G00045,
AA32G00634, AA15G00173, AA12G00050, AA60G00030, AA44G00149, AA46G00077, AA46G00148, AA44G00645, AA18G00113, AA53G00995, AA32G00673, AA29G00189, AA31G00658, AA32G00239, AA47G00020, AA22G00072, AA39G00418, AA104G00005, AA32G00120, AA64G00020, AA20G00058, AA19G00049, AA659G00002, AA32G00487, AA57G00341,
AA10G00259, AA131G00042, AA40G00551, AA96G00021, AA93G00147, AA39G00425, AA54G00254, AA19G00155, AA56G00020, AA60G00248, AA47G00007, AA26G00510, AA26G00064, AA53G01332, AA31G00452, AA65G00275, AA31G00694, AA6G00175, AA29G00298, AA26G00808, AA18G00014, AA803G00001, AA65G00174, AA6G00017, AA102G00062,
AA29G00152, AA105G00006, AA53G00237, AA227G00002, AA70G00022, AA93G00094, AA75G00040, AA87G00302, AA1G00113, AA10G00381, AA53G00545, AA141G00001, AA87G00230, AA30G00034, AA154G00001, AA53G00503, AA61G00433, AA44G00302, AA40G00189, AA34G00005, AA26G00060, AA53G00838, AA2134G00001, AA29G00227, AA39G00202,
AA30G00059, AA44G00284, AA29G00257, AA46G00195, AA3G00250, AA37G00126, AA33G00048, AA154G00013, AA27G00051, AA10G00339, AA32G00564, AA622G00003, AA57G00132, AA40G00291, AA12G00088, AA31G00667, AA87G00037, AA157G00006, AA26G00546, AA19G00024, AA5G00322, AA4G00047, AA23G00099, AA31G00240, AA29G00333,
AA99G00012, AA31G00308, AA33G00326, AA97G00023, AA11G00087, AA119G00010, AA31G00593, AA19G00424, AA9G00054, AA31G00348, AA8G00330, AA5G00152, AA8G00211, AA29G00005, AA53G01360, AA32G00475, AA51G00036, AA144G00006, AA15G00307, AA1G00123, AA563G00001, AA18G00175, AA102G00146, AA38G00067, AA102G00328,
AA116G00006, AA9G00139, AA57G00178, AA2G00191, AA53G01326, AA5G00090, AA78G00004, AA6G00338, AA39G00222, AA31G00748, AA4G00174, AA40G00677, AA33G00019, AA16G00089, AA31G00622, AA28G00007, AA93G00052, AA53G00993, AA32G00348, AA118G00031, AA44G00161, AA57G00023, AA102G00056, AA57G00066, AA19G00323,
AA21G00162, AA39G00635, AA57G00106, AA102G00329, AA75G00032, AA12G00224, AA53G01194, AA60G00085, AA32G00112, AA26G00280, AA430G00003, AA61G00579, AA39G00399, AA144G00011, AA7G00104, AA39G00184, AA679G00002, AA8G00110, AA39G00725, AA37G00133, AA53G00801, AA1G00068, AA15G00321, AA187G00004, AA123G00122,
AA30G00264, AA133G00013, AA53G00929, AA56G00027, AA25G00027, AA57G00406, AA53G01235, AA53G00643, AA9G00024, AA797G00001, AA81G00041, AA11G00107, AA54G00191, AA87G00034, AA53G01043, AA1219G00001, AA10G00440, AA25G00074, AA52G00022, AA87G00272, AA245G00003, AA39G00754, AA32G00464, AA3G00038, AA15G00120,
AA15G00072, AA8G00255, AA31G00645, AA44G00626, AA5G00065, AA3G00317, AA15G00055, AA15G00123, AA54G00213, AA2G00054, AA29G00248, AA8G00050, AA210G00003, AA5G00029, AA25G00102, AA16G00036, AA5G00091, AA32G00349, AA26G00375, AA44G00723, AA87G00083, AA17G00094, AA54G00350, AA19G00221, AA10G00150,
AA29G00224, AA21G00112, AA44G00288, AA47G00008, AA53G00586, AA31G00695, AA32G00288, AA57G00480, AA19G00328, AA30G00193, AA19G00119, AA62G00014, AA31G00016, AA32G00711, AA10G00105, AA53G01011, AA60G00116, AA3G00118, AA3G00195, AA53G01377, AA1028G00002, AA3G00218, AA147G00005, AA25G00026, AA56G00069,
AA40G00104, AA26G00424, AA39G00158, AA21G00184, AA56G00012, AA37G00168, AA198G00032, AA87G00093, AA118G00028, AA118G00069, AA32G00212, AA32G00907, AA84G00016, AA11G00034, AA81G00027, AA123G00005, AA5G00320, AA74G00013, AA61G00109, AA31G00810, AA53G00364, AA26G00109, AA63G00023, AA40G00311, AA61G00014,
AA65G00157, AA32G00785, AA65G00288, AA53G01003, AA18G00130, AA17G00077, AA54G00082, AA65G00204, AA198G00023, AA102G00246, AA32G00451, AA65G00358, AA2236G00001, AA54G00160, AA3G00001, AA61G00009, AA57G00461, AA89G00013, AA105G00020, AA54G00212, AA93G00119, AA33G00255, AA12G00027, AA44G00097, AA37G00186,
AA37G00176, AA39G00496, AA26G00057, AA29G00316, AA123G00082, AA54G00138, AA9G00071, AA93G00061, AA57G00257, AA61G00166, AA32G00300, AA17G00041, AA61G00052, AA7G00073, AA53G00912, AA26G00119, AA90G00060, AA39G00254, AA61G00254, AA55G00017, AA93G00124, AA57G00067, AA26G00265, AA3G00244, AA87G00032,
AA184G00002, AA4G00272, AA5G00207, AA18G00155, AA18G00156, AA79G00018, AA271G00002, AA39G00622, AA12G00083, AA40G00170, AA58G00006, AA53G00762, AA139G00010, AA6G00339, AA39G00079, AA21G00410, AA15G00001, AA21G00351, AA29G00077, AA10G00277, AA31G00381, AA39G00073, AA5G00130, AA54G00235, AA40G00156,
AA39G00030, AA32G01104, AA102G00325, AA53G00886, AA61G00226, AA61G00625, AA32G00733, AA47G00010, AA40G00455, AA29G00166, AA19G00309, AA25G00104, AA40G00435, AA26G00507, AA57G00339, AA37G00170, AA44G00271, AA44G00290, AA12G00064, AA65G00289, AA26G00645, AA123G00156, AA33G00269, AA21G00052, AA32G00133,
AA44G00614, AA39G00426, AA30G00230, AA19G00480, AA167G00003, AA61G00378, AA41G00052, AA19G00128, AA65G00092, AA26G00475, AA30G00121, AA40G00484, AA13G00126, AA102G00172, AA39G00407, AA44G00606, AA32G01043, AA23G00087, AA54G00374, AA4G00157, AA6G00112, AA61G00658, AA65G00093, AA1063G00001, AA34G00004,
AA441G00002, AA65G00355, AA19G00183, AA4G00132, AA92G00007, AA57G00272, AA44G00362, AA3G00275, AA41G00040, AA32G00495, AA66G00022, AA53G01232, AA26G00220, AA2248G00001, AA54G00273, AA171G00003, AA11G00088, AA540G00004, AA32G00343, AA31G00684, AA13G00043, AA54G00125, AA115G00011, AA32G00018, AA26G00283,
AA26G00128, AA32G01077, AA57G00175, AA61G00061, AA1015G00001, AA44G00705, AA28G00040, AA53G01357, AA21G00404, AA198G00011, AA46G00032, AA22G00056, AA20G00070, AA39G00360, AA31G00095, AA8G00010, AA31G00152, AA21G00185, AA75G00012, AA54G00341, AA26G00065, AA1290G00001, AA21G00468, AA10G00173, AA87G00381,
AA27G00028, AA20G00060, AA2G00178, AA33G00226, AA5G00204, AA5G00016, AA102G00319, AA54G00224, AA65G00350, AA26G00628, AA4G00032, AA32G00970, AA31G00734, AA31G00208, AA127G00012, AA40G00399, AA577G00001, AA8G00313, AA31G00191, AA57G00105, AA26G00019, AA156G00005, AA15G00098, AA43G00102, AA26G00675,
AA27G00186, AA87G00288, AA21G00160, AA6G00079, AA53G00944, AA54G00032, AA15G00059, AA15G00016, AA53G00849, AA39G00684, AA57G00338, AA41G00021, AA53G00748, AA44G00545, AA21G00023, AA53G00618, AA131G00072, AA44G00041, AA5G00122, AA53G00020, AA127G00006, AA39G00520, AA3G00050, AA39G00583, AA39G00205,
AA309G00001, AA53G00701, AA18G00022, AA7G00076, AA134G00045, AA25G00063, AA191G00001, AA31G00371, AA57G00040, AA93G00055, AA54G00168, AA4G00223, AA44G00642, AA103G00014, AA1G00043, AA4G00018, AA57G00414, AA2G00179, AA30G00141, AA38G00009, AA5G00261, AA26G00253, AA18G00016, AA40G00315, AA15G00200,
AA87G00027, AA12G00170, AA25G00035, AA561G00001, AA90G00025, AA19G00316, AA6G00220, AA10G00290, AA244G00004, AA26G00561, AA19G00072, AA53G00837, AA54G00255, AA39G00638, AA30G00219, AA22G00081, AA65G00214, AA53G00505, AA39G00170, AA2G00102, AA44G00363, AA15G00159, AA26G00351, AA9G00050, AA30G00180,
AA4G00058, AA46G00113, AA93G00123, AA53G01209, AA5G00044, AA38G00106, AA39G00195, AA230G00002, AA35G00036, AA53G01353, AA87G00376, AA61G00510, AA102G00249, AA44G00590, AA31G00418, AA46G00160, AA105G00003, AA44G00456, AA89G00008, AA15G00302, AA90G00058, AA39G00616, AA12G00035, AA31G00551, AA26G00441,
AA40G00552, AA44G00065, AA74G00020, AA32G00583, AA39G00072, AA255G00005, AA40G00625, AA53G00697, AA5G00146, AA61G00576, AA58G00018, AA96G00126, AA37G00187, AA56G00039, AA29G00087, AA5G00321, AA123G00027, AA53G00542, AA1G00104, AA844G00001, AA40G00479, AA31G00251, AA87G00382, AA21G00186, AA12G00054,
AA39G00670, AA36G00048, AA20G00092, AA15G00320, AA40G00139, AA124G00013, AA12G00181, AA12G00082, AA14G00007, AA30G00083, AA87G00378, AA1049G00001, AA61G00060, AA93G00098, AA18G00127, AA87G00233, AA39G00145, AA31G00001, AA50G00006, AA53G00582, AA53G00164, AA59G00005, AA21G00004, AA32G00092, AA53G00872,
AA3G00184, AA58G00010, AA81G00042, AA87G00217, AA30G00256, AA64G00008, AA12G00221, AA46G00039, AA4G00202, AA4G00113, AA57G00054, AA25G00136, AA2G00120, AA299G00003, AA31G00467, AA304G00006, AA40G00539, AA208G00008, AA1147G00001, AA7G00013, AA21G00539, AA40G00176, AA317G00001, AA32G00400, AA75G00037,
AA31G00519, AA26G00502, AA425G00002, AA40G00667, AA23G00058, AA343G00005, AA13G00108, AA19G00041, AA31G00309, AA53G00323, AA3G00101, AA8G00035, AA53G00881, AA39G00590, AA6G00285, AA32G00011, AA4G00282, AA44G00444, AA31G00261, AA43G00080, AA39G00749, AA39G00372, AA39G00770, AA44G00566, AA208G00004,
AA53G01162, AA32G01034, AA76G00002, AA11G00106, AA179G00003, AA1980G00001, AA61G00617, AA61G00672, AA57G00268, AA35G00032, AA32G00717, AA87G00191, AA54G00428, AA40G00130, AA29G00284, AA10G00265, AA65G00088, AA11G00140, AA30G00251, AA37G00132, AA87G00144, AA33G00287, AA42G00033, AA2G00149, AA1G00099,
AA5G00069, AA1G00093, AA79G00023, AA53G01260, AA31G00314, AA54G00400, AA31G00461, AA31G00806, AA21G00124, AA9G00205, AA19G00237, AA57G00030, AA207G00003, AA123G00106, AA44G00309, AA53G00619, AA4G00203, AA65G00133, AA61G00002, AA53G00842, AA459G00002, AA102G00016, AA89G00056, AA53G00354, AA57G00295,
AA44G00304, AA20G00002, AA33G00281, AA54G00029, AA1G00100, AA31G00491, AA53G00907, AA31G00779, AA93G00140, AA16G00074, AA123G00172, AA74G00004, AA44G00666, AA29G00060, AA21G00033, AA15G00063, AA54G00189, AA61G00165, AA45G00027, AA29G00273, AA44G00617, AA148G00007, AA31G00439, AA44G00523, AA3G00048,
AA33G00050, AA20G00113, AA60G00151, AA18G00180, AA31G00823

Regulon: AA54G00334 targets
